# beta-Alanine metabolism - Vigna angularis (adzuki bean)
KEGG pathway var00410
Organism: Vigna angularis (adzuki bean) (Eukaryotes > Plants > Eudicots > Pea family)
The steps and any description are KEGG's general ones. This genome's genes are matched to them by orthology.
Class: Metabolism > Metabolism of other amino acids

Pyrimidine degradation, uracil => beta-alanine, thymine => 3-aminoisobutanoate (module M00046, complete in this genome):
1. Uracil <=> 5,6-Dihydrouracil. 5,6-Dihydrouracil + NADP+ <=> Uracil + NADPH + H+ (R00978, EC 1.3.1.2). Catalysed by dihydropyrimidine dehydrogenase (NADP+): 108346000.
2. 5,6-Dihydrouracil <=> 3-Ureidopropionate. 5,6-Dihydrouracil + H2O <=> 3-Ureidopropionate (R02269, EC 3.5.2.2). Catalysed by dihydropyrimidinase: 108338021, 108342936.
3. 3-Ureidopropionate <=> beta-Alanine. 3-Ureidopropionate + H2O <=> beta-Alanine + CO2 + Ammonia (R00905, EC 3.5.1.6). Catalysed by beta-ureidopropionase: 108331356.
4. New starting compound: Thymine => (R)-5,6-Dihydrothymine. (R)-5,6-Dihydrothymine + NADP+ <=> Thymine + NADPH + H+ (R01415, EC 1.3.1.2). Catalysed by dihydropyrimidine dehydrogenase (NADP+): 108346000.
5. (R)-5,6-Dihydrothymine => (R)-3-Ureidoisobutyrate. (R)-5,6-Dihydrothymine + H2O <=> (R)-3-Ureidoisobutyrate (R03055, EC 3.5.2.2). Catalysed by dihydropyrimidinase: 108338021, 108342936.
6. (R)-3-Ureidoisobutyrate => (R)-3-Amino-2-methylpropanoate. (R)-3-Ureidoisobutyrate + H2O <=> (R)-3-Amino-2-methylpropanoate + CO2 + Ammonia (R04666, EC 3.5.1.6). Catalysed by beta-ureidopropionase: 108331356.

Malonate semialdehyde pathway, propanoyl-CoA => acetyl-CoA (module M00013, partly present):
1. Propanoyl-CoA <=> Propenoyl-CoA. Propanoyl-CoA + Oxygen <=> Propenoyl-CoA + Hydrogen peroxide (R12356, EC 1.3.3.6). Catalysed by acyl-CoA oxidase: 108336013, 108340382, 108340383, 108344114, 108344951, 108347519.
2. Propenoyl-CoA <=> 3-Hydroxypropionyl-CoA. 3-Hydroxypropionyl-CoA <=> Propenoyl-CoA + H2O (R03045, EC 4.2.1.17). Catalysed by enoyl-CoA hydratase: 108331591.
3. 3-Hydroxypropionyl-CoA <=> 3-Hydroxypropanoate. 3-Hydroxypropanoate + CoA <=> 3-Hydroxypropionyl-CoA + H2O (R03158, EC 3.1.2.4). Catalysed by 3-hydroxyisobutyryl-CoA hydrolase: 108318725, 108336173, 108343039, 108344062, 108344063, 108344065, 108344069, 108345279, 108347598, 108347739.
4. 3-Hydroxypropanoate <=> 3-Oxopropanoate. 3-Hydroxypropanoate + NAD+ <=> 3-Oxopropanoate + NADH + H+ (R01608, EC 1.1.1.59). Catalysed by 3-hydroxyisobutyrate/3-hydroxypropionate dehydrogenase: 108342905.
5. 3-Oxopropanoate => Acetyl-CoA. 3-Oxopropanoate + CoA + NAD+ <=> Acetyl-CoA + CO2 + NADH + H+ (R00705, EC 1.2.1.18, 1.2.1.27). Catalysed by malonate-semialdehyde dehydrogenase (acetylating) / methylmalonate-semialdehyde dehydrogenase: 108320304. Alternatively: 3-Oxopropanoate + CoA + NADP+ <=> Acetyl-CoA + CO2 + NADPH + H+ (R00706, EC 1.2.1.18). Catalysed by malonate-semialdehyde dehydrogenase (acetylating) / methylmalonate-semialdehyde dehydrogenase: 108320304.

Further reactions:
  beta-Alanine => Pantothenate. ATP + (R)-Pantoate + beta-Alanine <=> AMP + Diphosphate + Pantothenate (R02473, EC 6.3.2.1). Catalysed by pantoate--beta-alanine ligase: 108325849.
  L-Aspartate => beta-Alanine. L-Aspartate <=> beta-Alanine + CO2 (R00489, EC 4.1.1.15). Catalysed by glutamate decarboxylase: 108319704, 108319723, 108319729, 108338207, 108343524, 108343752, 108344718, 128195042.
  Malonyl-CoA => Acetyl-CoA. Malonyl-CoA <=> Acetyl-CoA + CO2 (R00233, EC 4.1.1.9). Catalysed by malonyl-CoA decarboxylase: 108343104.
  Spermine => Spermidine + 3-Aminopropanal. Spermine + Oxygen + H2O <=> Spermidine + 3-Aminopropanal + Hydrogen peroxide (R09076, EC 1.5.3.16, 1.5.3.17). Catalysed by spermine oxidase: 108322708, 108329945; polyamine oxidase: 108332541, 108338795; polyamine oxidase: 108337267, 108338488, 108343091, 108343161.
  3-Aminopropanal => beta-Alanine. 3-Aminopropanal + NAD+ + H2O <=> beta-Alanine + NADH + H+ (R00904, EC 1.2.1.3). Catalysed by aldehyde dehydrogenase (NAD+): 108319579, 108321467, 108323921, 108332188, 108334187, 108335268, 108338579, 108342198, 108346120; aldehyde dehydrogenase family 7 member A1: 108331606.
  Spermidine => 1,3-Diaminopropane + 4-Aminobutyraldehyde. Spermidine + Oxygen + H2O <=> 1,3-Diaminopropane + 4-Aminobutyraldehyde + Hydrogen peroxide (R01914, EC 1.5.3.14). Catalysed by polyamine oxidase: 108332541, 108338795.
  4-Aminobutyraldehyde => 4-Aminobutanoate. 4-Aminobutyraldehyde + NAD+ + H2O <=> 4-Aminobutanoate + NADH + H+ (R02549, EC 1.2.1.3). Catalysed by aldehyde dehydrogenase (NAD+): 108319579, 108321467, 108323921, 108332188, 108334187, 108335268, 108338579, 108342198, 108346120; aldehyde dehydrogenase family 7 member A1: 108331606.
  1,3-Diaminopropane => 3-Aminopropanal. 1,3-Diaminopropane + Oxygen + H2O <=> 3-Aminopropanal + Ammonia + Hydrogen peroxide (R03139, EC 1.4.3.21). Catalysed by primary-amine oxidase: 108324768, 108325121, 108325192, 108325802, 108329421, 108331906, 108334203, 108334725, 108343133.
  Spermidine => 3-Aminopropanal. Spermidine + Oxygen + H2O <=> Putrescine + 3-Aminopropanal + Hydrogen peroxide (R09077, EC 1.5.3.17). Catalysed by polyamine oxidase: 108337267, 108338488, 108343091, 108343161.

Compounds on the reference map, across all species:
Acetyl-CoA; L-Aspartate; Malonyl-CoA; beta-Alanine; Propanoyl-CoA; Uracil; L-Histidine; 3-Oxopropanoate; Spermidine; 4-Aminobutanoate; Malonate; Carnosine; 5,6-Dihydrouracil; 4-Aminobutyraldehyde; Spermine; Propynoate; Pantothenate; Propenoyl-CoA; 1,3-Diaminopropane; 3-Hydroxypropanoate; N-Acetyl-beta-alanine; beta-Alanyl-N(pi)-methyl-L-histidine; beta-Alanyl-CoA; 3-Ureidopropionate; D-4'-Phosphopantothenate; Quinolinate; beta-Alanyl-L-arginine; beta-Alanyl-L-lysine; 3-Aminopropanal; 3-Hydroxypropionyl-CoA; beta-Nitropropanoate; 3-Aminopropiononitrile

Modules complete in this genome:
  Pyrimidine degradation, uracil => beta-alanine, thymine => 3-aminoisobutanoate (M00046)

Related pathways:
  Fatty acid biosynthesis; Pyrimidine metabolism; Alanine, aspartate and glutamate metabolism; Arginine and proline metabolism; Cyanoamino acid metabolism; Propanoate metabolism; Pantothenate and CoA biosynthesis
